L-leucine biosynthesis in Derxia gummosa DSM 723

Class: Amino-acid biosynthesis. Proteins placed by automatic annotation (unreviewed entries).

Sub-pathway: L-leucine from 3-methyl-2-oxobutanoate
Step 1 of 4: 2-isopropylmalate synthase (EC 2.3.3.13). Genes: leuA (A0A8B6X1A6)
  3-methyl-2-oxobutanoate + acetyl-CoA + H2O = (2S)-2-isopropylmalate + CoA + H(+) [RHEA:21524]
Step 2 of 4: 3-isopropylmalate dehydratase (EC 4.2.1.33). Genes: leuD (A0A8B6X679), leuC (A0A8B6X6L6)
  (2R,3S)-3-isopropylmalate = (2S)-2-isopropylmalate [RHEA:32287]
Step 3 of 4: 3-isopropylmalate dehydrogenase (EC 1.1.1.85). Genes: leuB (A0A8B6X7G2)
  (2R,3S)-3-isopropylmalate + NAD(+) = 4-methyl-2-oxopentanoate + CO2 + NADH [RHEA:32271]
Step 4 of 4: branched-chain-amino-acid transaminase (EC 2.6.1.42). Genes: ilvE (A0A8B6X2Q5)
  L-leucine + 2-oxoglutarate = 4-methyl-2-oxopentanoate + L-glutamate [RHEA:18321]
  L-valine + 2-oxoglutarate = 3-methyl-2-oxobutanoate + L-glutamate [RHEA:24813]
  L-isoleucine + 2-oxoglutarate = (S)-3-methyl-2-oxopentanoate + L-glutamate [RHEA:24801]
